Glycine, serine and threonine metabolism in Microbacterium pygmaeum DSM 23142
Subsystem of EMBL GEMs Microbacterium pygmaeum DSM 23142, a genome-scale metabolic model of Microbacterium pygmaeum DSM 23142. It holds 4 reactions and 4 genes.
The model file names no subsystems; reactions are grouped by the subsystem or pathway that their identifiers have in BiGG, VMH, KEGG or MetaCyc, so a group may be only a fragment of its pathway.

- Betaine aldehyde + H2O + NAD+ → Glycine betaine + 2 H+ + NADH in the cytosol. Betaine-aldehyde dehydrogenase (EC 1.2.1.8), encoded by WP_091486269.1 or WP_091487191.1 or WP_091493467.1.
- Glycine betaine + L-Homocysteine → L-Methionine + N,N-Dimethylglycine in the cytosol. Betaine-homocysteine S-methyltransferase (EC 2.1.1.5), no gene assigned.
- FAD + H2O + N,N-Dimethylglycine ⇌ FADH2 + Formaldehyde + Sarcosine in the cytosol. DMGDH, no gene assigned.
- Glycine + H+ + Lipoylprotein → CO2 + S Aminomethyldihydrolipoylprotein in the cytosol. Glycine-cleavage complex (EC 1.4.4.2), encoded by WP_091489309.1.